Organism: Paraglaciecola mesophila. Proteins placed by automatic annotation (unreviewed entries).

Sub-pathway: S-adenosyl-L-methionine from L-methionine
Step 1 of 1: methionine adenosyltransferase (EC 2.5.1.6). Genes: metK (FX988_03599, A0A857JPM6)
  L-methionine + ATP + H2O = S-adenosyl-L-methionine + phosphate + diphosphate [RHEA:21080]

Pathway: S-adenosyl-L-methionine biosynthesis (amino-acid biosynthesis) in Paraglaciecola mesophila.
